Pathway: Purine metabolism - Brumicola nitratireducens
KEGG pathway gni00230
Organism: Brumicola nitratireducens (Prokaryotes > Bacteria > other Gammaproteobacteria > Brumicola)
The steps and any description are KEGG's general ones. This genome's genes are matched to them by orthology.
Class: Metabolism > Nucleotide metabolism

[De novo purine biosynthesis, PRPP + glutamine => IMP (module M00048, complete in this genome)]
1) 5-Phospho-alpha-D-ribose 1-diphosphate + L-Glutamine => 5-Phosphoribosylamine. 5-Phosphoribosylamine + Diphosphate + L-Glutamate <=> L-Glutamine + 5-Phospho-alpha-D-ribose 1-diphosphate + H2O (R01072, EC 2.4.2.14). Catalysed by amidophosphoribosyltransferase: purF (GNIT_1448).
2) 5-Phosphoribosylamine => 5'-Phosphoribosylglycinamide. ATP + 5-Phosphoribosylamine + Glycine <=> ADP + Orthophosphate + 5'-Phosphoribosylglycinamide (R04144, EC 6.3.4.13). Catalysed by phosphoribosylamine---glycine ligase: purD (GNIT_3459).
3) 5'-Phosphoribosylglycinamide => 5'-Phosphoribosyl-N-formylglycinamide. 10-Formyltetrahydrofolate + 5'-Phosphoribosylglycinamide <=> Tetrahydrofolate + 5'-Phosphoribosyl-N-formylglycinamide (R04325, EC 2.1.2.2). Catalysed by phosphoribosylglycinamide formyltransferase 1: purN (GNIT_1755). Alternatively: Formate + ATP + 5'-Phosphoribosylglycinamide <=> ADP + Orthophosphate + 5'-Phosphoribosyl-N-formylglycinamide (R06974, EC 6.3.1.21). Catalysed by phosphoribosylglycinamide formyltransferase 2: purT (GNIT_1963).
4) 5'-Phosphoribosyl-N-formylglycinamide => 2-(Formamido)-N1-(5'-phosphoribosyl)acetamidine. ATP + 5'-Phosphoribosyl-N-formylglycinamide + L-Glutamine + H2O <=> ADP + Orthophosphate + 2-(Formamido)-N1-(5'-phosphoribosyl)acetamidine + L-Glutamate (R04463, EC 6.3.5.3). Catalysed by phosphoribosylformylglycinamidine synthase: GNIT_2428.
5) 2-(Formamido)-N1-(5'-phosphoribosyl)acetamidine => Aminoimidazole ribotide. ATP + 2-(Formamido)-N1-(5'-phosphoribosyl)acetamidine <=> ADP + Orthophosphate + Aminoimidazole ribotide (R04208, EC 6.3.3.1). Catalysed by phosphoribosylformylglycinamidine cyclo-ligase: purM (GNIT_1756).
6) Aminoimidazole ribotide => 5-Carboxyamino-1-(5-phospho-D-ribosyl)imidazole. ATP + Aminoimidazole ribotide + HCO3- <=> ADP + Orthophosphate + 5-Carboxyamino-1-(5-phospho-D-ribosyl)imidazole (R07404, EC 6.3.4.18). Catalysed by 5-(carboxyamino)imidazole ribonucleotide synthase: purK (GNIT_0614).
7) 5-Carboxyamino-1-(5-phospho-D-ribosyl)imidazole <=> 1-(5-Phospho-D-ribosyl)-5-amino-4-imidazolecarboxylate (R07405, EC 5.4.99.18). Catalysed by 5-(carboxyamino)imidazole ribonucleotide mutase: purE (GNIT_0613).
8) 1-(5-Phospho-D-ribosyl)-5-amino-4-imidazolecarboxylate <=> 1-(5'-Phosphoribosyl)-5-amino-4-(N-succinocarboxamide)-imidazole. ATP + 1-(5-Phospho-D-ribosyl)-5-amino-4-imidazolecarboxylate + L-Aspartate <=> ADP + Orthophosphate + 1-(5'-Phosphoribosyl)-5-amino-4-(N-succinocarboxamide)-imidazole (R04591, EC 6.3.2.6). Catalysed by phosphoribosylaminoimidazole-succinocarboxamide synthase: purC (GNIT_1769).
9) 1-(5'-Phosphoribosyl)-5-amino-4-(N-succinocarboxamide)-imidazole <=> 1-(5'-Phosphoribosyl)-5-amino-4-imidazolecarboxamide. 1-(5'-Phosphoribosyl)-5-amino-4-(N-succinocarboxamide)-imidazole <=> Fumarate + 1-(5'-Phosphoribosyl)-5-amino-4-imidazolecarboxamide (R04559, EC 4.3.2.2). Catalysed by adenylosuccinate lyase: GNIT_2131.
10) 1-(5'-Phosphoribosyl)-5-amino-4-imidazolecarboxamide => 1-(5'-Phosphoribosyl)-5-formamido-4-imidazolecarboxamide. 10-Formyltetrahydrofolate + 1-(5'-Phosphoribosyl)-5-amino-4-imidazolecarboxamide <=> Tetrahydrofolate + 1-(5'-Phosphoribosyl)-5-formamido-4-imidazolecarboxamide (R04560, EC 2.1.2.3). Catalysed by phosphoribosylaminoimidazolecarboxamide formyltransferase / IMP cyclohydrolase: purH (GNIT_3458).
11) 1-(5'-Phosphoribosyl)-5-formamido-4-imidazolecarboxamide <=> IMP. IMP + H2O <=> 1-(5'-Phosphoribosyl)-5-formamido-4-imidazolecarboxamide (R01127, EC 3.5.4.10). Catalysed by phosphoribosylaminoimidazolecarboxamide formyltransferase / IMP cyclohydrolase: purH.

[Guanine ribonucleotide biosynthesis, IMP => GDP,GTP (module M00050, complete in this genome)]
1) IMP => Xanthosine 5'-phosphate. IMP + NAD+ + H2O <=> Xanthosine 5'-phosphate + NADH + H+ (R01130, EC 1.1.1.205). Catalysed by IMP dehydrogenase: guaB (GNIT_1035).
2) Xanthosine 5'-phosphate => GMP. ATP + Xanthosine 5'-phosphate + Ammonia <=> AMP + Diphosphate + GMP (R01230, EC 6.3.5.2). Catalysed by GMP synthase (glutamine-hydrolysing): GNIT_1036. Alternatively: ATP + Xanthosine 5'-phosphate + L-Glutamine + H2O <=> AMP + Diphosphate + GMP + L-Glutamate (R01231, EC 6.3.5.2). Catalysed by GMP synthase (glutamine-hydrolysing): GNIT_1036.
3) GMP <=> GDP. ATP + GMP <=> ADP + GDP (R00332, EC 2.7.4.8). Catalysed by guanylate kinase: GNIT_0211.
4) GDP <=> GTP. ATP + GDP <=> ADP + GTP (R00330, EC 2.7.4.6). Catalysed by nucleoside-diphosphate kinase: GNIT_1020.

[Adenine ribonucleotide biosynthesis, IMP => ADP,ATP (module M00049, complete in this genome)]
1) IMP => N6-(1,2-Dicarboxyethyl)-AMP. GTP + IMP + L-Aspartate <=> GDP + Orthophosphate + N6-(1,2-Dicarboxyethyl)-AMP (R01135, EC 6.3.4.4). Catalysed by adenylosuccinate synthase: GNIT_0626.
2) N6-(1,2-Dicarboxyethyl)-AMP => AMP. N6-(1,2-Dicarboxyethyl)-AMP <=> Fumarate + AMP (R01083, EC 4.3.2.2). Catalysed by adenylosuccinate lyase: GNIT_2131.
3) AMP <=> ADP. ATP + AMP <=> 2 ADP (R00127, EC 2.7.4.3). Catalysed by adenylate kinase: GNIT_1145.
4) ADP <=> ATP. ATP + NDP <=> ADP + Nucleoside triphosphate (R00331, EC 2.7.4.6). Catalysed by nucleoside-diphosphate kinase: GNIT_1020.

[Deoxyribonucleotide biosynthesis, ADP/GDP/CDP/UDP => dATP/dGTP/dCTP/dUTP (module M00053, complete in this genome)]
1) ADP => dADP. dADP + Thioredoxin disulfide + H2O <=> Thioredoxin + ADP (R02017, EC 1.17.4.1). Catalysed by ribonucleoside-diphosphate reductase alpha chain: nrdA (GNIT_1773); ribonucleoside-diphosphate reductase beta chain: nrdB (GNIT_1772).
2) dADP <=> dATP. ATP + dADP <=> ADP + dATP (R01137, EC 2.7.4.6). Catalysed by nucleoside-diphosphate kinase: GNIT_1020.
3) New starting compound: GDP => dGDP. dGDP + Thioredoxin disulfide + H2O <=> GDP + Thioredoxin (R02019, EC 1.17.4.1). Catalysed by ribonucleoside-diphosphate reductase alpha chain: nrdA; ribonucleoside-diphosphate reductase beta chain: nrdB.
4) dGDP <=> dGTP. ATP + dGDP <=> ADP + dGTP (R01857, EC 2.7.4.6). Catalysed by nucleoside-diphosphate kinase: GNIT_1020.
5) New starting compound: CDP => dCDP. dCDP + Thioredoxin disulfide + H2O <=> Thioredoxin + CDP (R02024, EC 1.17.4.1). Catalysed by ribonucleoside-diphosphate reductase alpha chain: nrdA; ribonucleoside-diphosphate reductase beta chain: nrdB.
6) dCDP => dCTP. ATP + dCDP <=> ADP + dCTP (R02326, EC 2.7.4.6). Catalysed by nucleoside-diphosphate kinase: GNIT_1020.
7) New starting compound: UDP => dUDP. dUDP + Thioredoxin disulfide + H2O <=> Thioredoxin + UDP (R02018, EC 1.17.4.1). Catalysed by ribonucleoside-diphosphate reductase alpha chain: nrdA; ribonucleoside-diphosphate reductase beta chain: nrdB.
8) dUDP => dUTP. ATP + dUDP <=> ADP + dUTP (R02331, EC 2.7.4.6). Catalysed by nucleoside-diphosphate kinase: GNIT_1020.

[Adenine ribonucleotide degradation, AMP => Urate (module M00958, partly present)]
1) AMP => IMP. Reaction R00181. No gene is listed for this step.
2) IMP => Inosine. IMP + H2O <=> Inosine + Orthophosphate (R01126, EC 3.1.3.5, 3.1.3.-). Catalysed by 5'-nucleotidase / UDP-sugar diphosphatase: GNIT_0633; GMP/IMP 5'-nucleotidase: GNIT_3480.
3) From the substrate of step 1: AMP => Adenosine. AMP + H2O <=> Adenosine + Orthophosphate (R00183, EC 3.1.3.5). Catalysed by 5'-nucleotidase / UDP-sugar diphosphatase: GNIT_0633.
4) Adenosine => Inosine. Adenosine + H2O <=> Inosine + Ammonia (R01560, EC 3.5.4.4). Catalysed by adenosine deaminase: GNIT_1752; purine-nucleoside/S-methyl-5'-thioadenosine phosphorylase / adenosine deaminase: GNIT_1127.
5) Inosine <=> Hypoxanthine. Inosine + Orthophosphate <=> Hypoxanthine + alpha-D-Ribose 1-phosphate (R01863, EC 2.4.2.1). Catalysed by purine-nucleoside/S-methyl-5'-thioadenosine phosphorylase / adenosine deaminase: GNIT_1127; purine/pyrimidine-nucleoside phosphorylase: GNIT_1416.
6) Hypoxanthine => Xanthine. Reaction R01768 or R01769. No gene is listed for this step.
7) Xanthine => Urate. Reaction R02103 or R02107. No gene is listed for this step.

[Guanine ribonucleotide degradation, GMP => Urate (module M00959, partly present)]
1) GMP => Guanosine. GMP + H2O <=> Guanosine + Orthophosphate (R01227, EC 3.1.3.5, 3.1.3.-). Catalysed by 5'-nucleotidase / UDP-sugar diphosphatase: GNIT_0633; GMP/IMP 5'-nucleotidase: GNIT_3480.
2) Guanosine <=> Guanine. Guanosine + Orthophosphate <=> Guanine + alpha-D-Ribose 1-phosphate (R02147, EC 2.4.2.1). Catalysed by purine-nucleoside/S-methyl-5'-thioadenosine phosphorylase / adenosine deaminase: GNIT_1127; purine/pyrimidine-nucleoside phosphorylase: GNIT_1416.
3) Guanine => Xanthine. Reaction R01676. No gene is listed for this step.
4) Xanthine => Urate. Reaction R02103 or R02107. No gene is listed for this step.

[Further reactions]
* D-Ribose 5-phosphate => 5-Phospho-alpha-D-ribose 1-diphosphate. ATP + D-Ribose 5-phosphate <=> AMP + 5-Phospho-alpha-D-ribose 1-diphosphate (R01049, EC 2.7.6.1). Catalysed by ribose-phosphate pyrophosphokinase: prsA (GNIT_2146).
* 1-(5'-Phosphoribosyl)-5-amino-4-imidazolecarboxamide <=> 5-Amino-4-imidazolecarboxyamide. 1-(5'-Phosphoribosyl)-5-amino-4-imidazolecarboxamide + Diphosphate <=> 5-Amino-4-imidazolecarboxyamide + 5-Phospho-alpha-D-ribose 1-diphosphate (R04378, EC 2.4.2.7). Catalysed by adenine phosphoribosyltransferase: GNIT_1141.
* AMP => Adenine. AMP + H2O <=> Adenine + D-Ribose 5-phosphate (R00182, EC 3.2.2.4). Catalysed by pyrimidine/purine-5'-nucleotide nucleosidase: GNIT_2476.
* Adenine => Hypoxanthine. Adenine + H2O <=> Hypoxanthine + Ammonia (R01244, EC 3.5.4.2). Catalysed by adenine deaminase: GNIT_0078.
* dAMP <=> dADP. ATP + dAMP <=> ADP + dADP (R01547, EC 2.7.4.3). Catalysed by adenylate kinase: GNIT_1145.
* dAMP <=> Deoxyadenosine. dAMP + H2O <=> Deoxyadenosine + Orthophosphate (R02088, EC 3.1.3.5, 3.1.3.89). Catalysed by 5'-deoxynucleotidase: GNIT_1742; 5'-nucleotidase / UDP-sugar diphosphatase: GNIT_0633.
* Deoxyadenosine => Deoxyinosine. Deoxyadenosine + H2O <=> Deoxyinosine + Ammonia (R02556, EC 3.5.4.4). Catalysed by adenosine deaminase: GNIT_1752.
* AMP <=> Adenine. AMP + Diphosphate <=> Adenine + 5-Phospho-alpha-D-ribose 1-diphosphate (R00190, EC 2.4.2.7). Catalysed by adenine phosphoribosyltransferase: GNIT_1141.
* Adenosine <=> Adenine. Adenosine + Orthophosphate <=> Adenine + alpha-D-Ribose 1-phosphate (R01561, EC 2.4.2.1). Catalysed by purine-nucleoside/S-methyl-5'-thioadenosine phosphorylase / adenosine deaminase: GNIT_1127; purine/pyrimidine-nucleoside phosphorylase: GNIT_1416.
* Xanthosine 5'-phosphate => Xanthosine. Xanthosine 5'-phosphate + H2O <=> Xanthosine + Orthophosphate (R02719, EC 3.1.3.5). Catalysed by 5'-nucleotidase / UDP-sugar diphosphatase: GNIT_0633.
* Xanthosine <=> Xanthine. Xanthosine + Orthophosphate <=> Xanthine + alpha-D-Ribose 1-phosphate (R02297, EC 2.4.2.1). Catalysed by purine/pyrimidine-nucleoside phosphorylase: GNIT_1416.
* P1,P4-Bis(5'-adenosyl)tetraphosphate => ADP. P1,P4-Bis(5'-adenosyl)tetraphosphate + H2O <=> 2 ADP (R00125, EC 3.6.1.41). Catalysed by bis(5'-nucleosyl)-tetraphosphatase (symmetrical): apaH (GNIT_0695).
* ATP => AMP. ATP + H2O <=> AMP + Diphosphate (R00087, EC 3.6.1.9). Catalysed by nucleoside triphosphate diphosphatase: mazG (GNIT_0725).
* ATP => 3',5'-Cyclic AMP. ATP <=> 3',5'-Cyclic AMP + Diphosphate (R00089, EC 4.6.1.1). Catalysed by adenylate cyclase: GNIT_0436, GNIT_2132.
* dGTP => dGMP. dGTP + H2O <=> dGMP + Diphosphate (R01855, EC 3.6.1.-). Catalysed by XTP/dITP diphosphohydrolase: GNIT_0978.
* dGMP <=> Deoxyguanosine. dGMP + H2O <=> Deoxyguanosine + Orthophosphate (R01968, EC 3.1.3.5, 3.1.3.89). Catalysed by 5'-deoxynucleotidase: GNIT_1742; 5'-nucleotidase / UDP-sugar diphosphatase: GNIT_0633.
* dGMP <=> dGDP. ATP + dGMP <=> ADP + dGDP (R02090, EC 2.7.4.8). Catalysed by guanylate kinase: GNIT_0211.
* N6-Succino-2-amino-2'-deoxyadenylate => dZMP. N6-Succino-2-amino-2'-deoxyadenylate <=> dZMP + Fumarate (R12851, EC 4.3.2.2). Catalysed by adenylosuccinate lyase: GNIT_2131.
* dZMP => dZDP. dZMP + ATP <=> dZDP + ADP (R12852, EC 2.7.4.8). Catalysed by guanylate kinase: GNIT_0211.
* dZDP => dZTP. dZDP + ATP <=> dZTP + ADP (R12853, EC 2.7.4.6). Catalysed by nucleoside-diphosphate kinase: GNIT_1020.
* dGTP => Deoxyguanosine. dGTP + H2O <=> Deoxyguanosine + Triphosphate (R01856, EC 3.1.5.1). Catalysed by dGTPase: dgt (GNIT_1741).
* GTP => GMP. GTP + H2O <=> GMP + Diphosphate (R00426, EC 3.6.1.9). Catalysed by nucleoside triphosphate diphosphatase: mazG.
* GTP => Guanosine 3'-diphosphate 5'-triphosphate. ATP + GTP <=> AMP + Guanosine 3'-diphosphate 5'-triphosphate (R00429, EC 2.7.6.5). Catalysed by GTP pyrophosphokinase: relA (GNIT_0724); GTP diphosphokinase / guanosine-3',5'-bis(diphosphate) 3'-diphosphatase: GNIT_0213, GNIT_1261.
* Guanosine 3'-diphosphate 5'-triphosphate <=> Guanosine 3',5'-bis(diphosphate). Guanosine 3'-diphosphate 5'-triphosphate + H2O <=> Guanosine 3',5'-bis(diphosphate) + Orthophosphate (R03409, EC 3.6.1.11, 3.6.1.40). Catalysed by exopolyphosphatase / guanosine-5'-triphosphate,3'-diphosphate pyrophosphatase: gppA (GNIT_0607), ppx (GNIT_2726).
* Guanosine 3',5'-bis(diphosphate) <=> GDP. Guanosine 3',5'-bis(diphosphate) + H2O <=> GDP + Diphosphate (R00336, EC 3.1.7.2). Catalysed by GTP diphosphokinase / guanosine-3',5'-bis(diphosphate) 3'-diphosphatase: GNIT_0213, GNIT_1261.
* GTP => 3',5'-Cyclic GMP. GTP <=> 3',5'-Cyclic GMP + Diphosphate (R00434, EC 4.6.1.1). Catalysed by adenylate cyclase: GNIT_0436, GNIT_2132.
* ITP => IDP. ITP + H2O <=> IDP + Orthophosphate (R00719, EC 3.6.1.73). Catalysed by inosine/xanthosine triphosphatase: GNIT_3479.
* IDP <=> ITP. ATP + IDP <=> ADP + ITP (R00722, EC 2.7.4.6). Catalysed by nucleoside-diphosphate kinase: GNIT_1020.
* ITP => IMP. ITP + H2O <=> IMP + Diphosphate (R00720, EC 3.6.1.66). Catalysed by XTP/dITP diphosphohydrolase: GNIT_0978; nucleoside triphosphate diphosphatase: mazG.
* ADP-ribose => D-Ribose 5-phosphate. ADP-ribose + H2O <=> AMP + D-Ribose 5-phosphate (R01054, EC 3.6.1.13, 3.6.1.-). Catalysed by ADP-ribose diphosphatase: nudF (GNIT_2884); ADP compounds hydrolase: nudE (GNIT_3481).
* alpha-D-Ribose 1-phosphate <=> D-Ribose 5-phosphate (R01057, EC 5.4.2.2). Catalysed by phosphoglucomutase: pgm (GNIT_1628).
* XTP => Xanthosine 5'-phosphate. XTP + H2O <=> Xanthosine 5'-phosphate + Diphosphate (R02720, EC 3.6.1.66). Catalysed by XTP/dITP diphosphohydrolase: GNIT_0978.
* dIDP <=> dITP. ATP + dIDP <=> ADP + dITP (R03530, EC 2.7.4.6). Catalysed by nucleoside-diphosphate kinase: GNIT_1020.
* dITP => 2'-Deoxyinosine 5'-phosphate. dITP + H2O <=> 2'-Deoxyinosine 5'-phosphate + Diphosphate (R03531, EC 3.6.1.66). Catalysed by XTP/dITP diphosphohydrolase: GNIT_0978.
* Sulfate => Adenylyl sulfate. ATP + Sulfate <=> Diphosphate + Adenylyl sulfate (R00529, EC 2.7.7.4). Catalysed by sulfate adenylyltransferase subunit 1: cysN (GNIT_1186); sulfate adenylyltransferase subunit 2: cysD (GNIT_1189).
* Adenylyl sulfate => 3'-Phosphoadenylyl sulfate. ATP + Adenylyl sulfate <=> ADP + 3'-Phosphoadenylyl sulfate (R00509, EC 2.7.1.25). Catalysed by adenylylsulfate kinase: cysC (GNIT_1188).

[Modules complete in this genome]
* De novo purine biosynthesis, PRPP + glutamine => IMP (M00048)
* Adenine ribonucleotide biosynthesis, IMP => ADP,ATP (M00049)
* Guanine ribonucleotide biosynthesis, IMP => GDP,GTP (M00050)
* Deoxyribonucleotide biosynthesis, ADP/GDP/CDP/UDP => dATP/dGTP/dCTP/dUTP (M00053)
* PRPP biosynthesis, ribose-5P => PRPP (M00005)
